Valine, leucine and isoleucine biosynthesis in Saccharomyces cerevisiae S288C
Subsystem of PanModelwithfullOG (Yeast-Species-GEMs, pan), a genome-scale metabolic model of Saccharomyces cerevisiae S288C. It holds 22 reactions and 46 genes.

reaction | equation | compartment | EC | gene rule | PMID
r_0030: 2-oxo-4-methyl-3-carboxypentanoate decarboxylation | (2S)-2-isopropyl-3-oxosuccinate + H+ -> 4-methyl-2-oxopentanoate + CO2 | mitochondrion | 2.6.1.42 | BAT1 [YHR208W] or yHAB155_Kazachstania_spencerorum@Seq_281 or yHAB166_Kazachstania_yakushimaensis@Seq_1426 or yHAB166_Kazachstania_yakushimaensis@Seq_638 or yHMPu5000026145_Ambrosiozyma_vanderkliftii@Seq_5611 or yHMPu5000035665_Middelhovenomyces_tepae@Seq_6032 | -
r_0700: leucine transaminase | 2-oxoglutarate + L-leucine <-> 4-methyl-2-oxopentanoate + L-glutamate | mitochondrion | 2.6.1.42 | BAT1 [YHR208W] or yHAB155_Kazachstania_spencerorum@Seq_281 or yHAB166_Kazachstania_yakushimaensis@Seq_1426 or yHAB166_Kazachstania_yakushimaensis@Seq_638 or yHMPu5000026145_Ambrosiozyma_vanderkliftii@Seq_5611 or yHMPu5000035665_Middelhovenomyces_tepae@Seq_6032 | -
r_0664: isoleucine transaminase | 2-oxoglutarate + L-isoleucine <-> (S)-3-methyl-2-oxopentanoate + L-glutamate | mitochondrion | 2.6.1.42 | BAT1 [YHR208W] or yHAB155_Kazachstania_spencerorum@Seq_281 or yHAB166_Kazachstania_yakushimaensis@Seq_1426 or yHAB166_Kazachstania_yakushimaensis@Seq_638 or yHMPu5000026145_Ambrosiozyma_vanderkliftii@Seq_5611 or yHMPu5000035665_Middelhovenomyces_tepae@Seq_6032 | -
r_1088: valine transaminase, mitochondiral | 2-oxoglutarate + L-valine <-> 3-methyl-2-oxobutanoate + L-glutamate | mitochondrion | 2.6.1.42 | BAT1 [YHR208W] or yHAB155_Kazachstania_spencerorum@Seq_281 or yHAB166_Kazachstania_yakushimaensis@Seq_1426 or yHAB166_Kazachstania_yakushimaensis@Seq_638 or yHMPu5000026145_Ambrosiozyma_vanderkliftii@Seq_5611 or yHMPu5000035665_Middelhovenomyces_tepae@Seq_6032 | -
r_0025: 2-isopropylmalate synthase | 3-methyl-2-oxobutanoate + acetyl-CoA + H2O -> 2-isopropylmalate + CoA + H+ | mitochondrion | 2.3.3.13 | Metschnikowia_hamakuensis@Seq_5396 or LEU4 [YNL104C] or yHMPu5000034952_Citeromyces_siamensis@Seq_1682 or yHMPu5000035274_Wickerhamomyces_alni@Seq_3662 or yHMPu5000035703_Cyberlindnera_americana@Seq_448 | -
r_0060: 3-isopropylmalate dehydratase | (2R,3S)-3-isopropylmalate <-> 2-isopropylmaleic acid + H2O | cytoplasm | 4.2.1.33 | Metschnikowia_ipomoeae@Seq_1946 or Spathaspora_gorwiae@Seq_365 or LEU1 [YGL009C] or yHMPu5000034952_Citeromyces_siamensis@Seq_6028 | -
r_0023: 2-isopropylmalate hydratase | 2-isopropylmaleic acid + H2O <-> 2-isopropylmalate | cytoplasm | 4.2.1.33 | Metschnikowia_ipomoeae@Seq_1946 or Spathaspora_gorwiae@Seq_365 or LEU1 [YGL009C] | -
r_0061: 3-isopropylmalate dehydrogenase | (2R,3S)-3-isopropylmalate + NAD -> (2S)-2-isopropyl-3-oxosuccinate + H+ + NADH | cytoplasm | 1.1.1.85 | Metschnikowia_matae@Seq_6346 or LEU2 [YCL018W] or yHAB155_Kazachstania_spencerorum@Seq_6217 or yHMPu5000034607_Saccharomycopsis_capsularis@Seq_5414 | -
r_0029: 2-oxo-4-methyl-3-carboxypentanoate decarboxylation | (2S)-2-isopropyl-3-oxosuccinate + H+ -> 4-methyl-2-oxopentanoate + CO2 | cytoplasm | 2.6.1.42 | BAT1 [YHR208W] or yHAB155_Kazachstania_spencerorum@Seq_281 or yHAB166_Kazachstania_yakushimaensis@Seq_1426 or yHAB166_Kazachstania_yakushimaensis@Seq_638 or yHMPu5000026145_Ambrosiozyma_vanderkliftii@Seq_5611 or yHMPu5000035665_Middelhovenomyces_tepae@Seq_6032 | -
r_0699: leucine transaminase | 2-oxoglutarate + L-leucine <-> 4-methyl-2-oxopentanoate + L-glutamate | cytoplasm | 2.6.1.42 | BAT1 [YHR208W] or yHAB155_Kazachstania_spencerorum@Seq_281 or yHAB166_Kazachstania_yakushimaensis@Seq_1426 or yHAB166_Kazachstania_yakushimaensis@Seq_638 or yHMPu5000026145_Ambrosiozyma_vanderkliftii@Seq_5611 or yHMPu5000035665_Middelhovenomyces_tepae@Seq_6032 | -
r_0663: isoleucine transaminase | 2-oxoglutarate + L-isoleucine <-> (S)-3-methyl-2-oxopentanoate + L-glutamate | cytoplasm | 2.6.1.42 | BAT1 [YHR208W] or yHAB155_Kazachstania_spencerorum@Seq_281 or yHAB166_Kazachstania_yakushimaensis@Seq_1426 or yHAB166_Kazachstania_yakushimaensis@Seq_638 or yHMPu5000026145_Ambrosiozyma_vanderkliftii@Seq_5611 or yHMPu5000035665_Middelhovenomyces_tepae@Seq_6032 | -
r_1087: valine transaminase | 2-oxoglutarate + L-valine <-> 3-methyl-2-oxobutanoate + L-glutamate | cytoplasm | 2.6.1.42 | BAT1 [YHR208W] or yHAB155_Kazachstania_spencerorum@Seq_281 or yHAB166_Kazachstania_yakushimaensis@Seq_1426 or yHAB166_Kazachstania_yakushimaensis@Seq_638 or yHMPu5000026145_Ambrosiozyma_vanderkliftii@Seq_5611 or yHMPu5000035665_Middelhovenomyces_tepae@Seq_6032 | -
r_0024: 2-isopropylmalate synthase | 3-methyl-2-oxobutanoate + acetyl-CoA + H2O -> 2-isopropylmalate + CoA + H+ | cytoplasm | 2.3.3.13 | Metschnikowia_hamakuensis@Seq_5396 or LEU4 [YNL104C] or yHMPu5000034952_Citeromyces_siamensis@Seq_1682 or yHMPu5000035274_Wickerhamomyces_alni@Seq_3662 or yHMPu5000035703_Cyberlindnera_americana@Seq_448 | -
r_0097: acetolactate synthase | H+ + 2 pyruvate -> 2-acetyllactic acid + CO2 | mitochondrion | 2.2.1.6 | (ILV6 [YCL009C] and Metschnikowia_borealis@Seq_1184) or (ILV6 [YCL009C] and Metschnikowia_mauinuiana@Seq_1041) or (ILV6 [YCL009C] and ILV2 [YMR108W]) or (ILV6 [YCL009C] and yHAB134_Kazachstania_turicensis@Seq_719) or (ILV6 [YCL009C] and yHMPu5000034673_Blastobotrys_nivea@Seq_8870) or (ILV6 [YCL009C] and yHMPu5000034877_Tetrapisispora_namnaonensis@Seq_1500) or (ILV6 [YCL009C] and yHMPu5000034877_Tetrapisispora_namnaonensis@Seq_5739) or (ILV6 [YCL009C] and yHMPu5000035665_Middelhovenomyces_tepae@Seq_3410) or Metschnikowia_borealis@Seq_1184 or Metschnikowia_mauinuiana@Seq_1041 or ILV2 [YMR108W] or yHAB134_Kazachstania_turicensis@Seq_719 or yHMPu5000034673_Blastobotrys_nivea@Seq_8870 or yHMPu5000034877_Tetrapisispora_namnaonensis@Seq_1500 or yHMPu5000034877_Tetrapisispora_namnaonensis@Seq_5739 or yHMPu5000035665_Middelhovenomyces_tepae@Seq_3410 | -
r_0096: acetohydroxy acid isomeroreductase | 2-acetyllactic acid + H+ + NADPH -> (R)-2,3-dihydroxy-3-methylbutanoate + NADP(+) | mitochondrion | 1.1.1.86 | Ambrosiozyma_monospora@Seq_6876 or Metschnikowia_hamakuensis@Seq_3826 or Metschnikowia_ipomoeae@Seq_2167 or Metschnikowia_lockheadii@Seq_3880 or ILV5 [YLR355C] or yHMPu5000034631_Martiniozyma_abiesophila@Seq_5378 | -
r_0352: dihydroxy-acid dehydratase (2,3-dihydroxy-3-methylbutanoate) | (R)-2,3-dihydroxy-3-methylbutanoate -> 3-methyl-2-oxobutanoate + H2O | mitochondrion | 4.2.1.9 | ILV3 [YJR016C] or yHAB147_Kazachstania_taianensis@Seq_4813 or yHAB155_Kazachstania_spencerorum@Seq_4100 or yHMPu5000034947_Ambrosiozyma_philentoma@Seq_1769 or yHMPu5000034947_Ambrosiozyma_philentoma@Seq_3826 or yHMPu5000034952_Citeromyces_siamensis@Seq_7723 or yHMPu5000035261_Candida_ponderosae@Seq_1616 | -
r_0689: L-serine deaminase | L-serine -> ammonium + pyruvate | cytoplasm | 4.3.1.17, 4.3.1.19 | CHA1 [YCL064C] or yHAB134_Kazachstania_turicensis@Seq_4430 | -
r_0692: L-threonine deaminase | L-threonine -> 2-oxobutanoate + ammonium | cytoplasm | 4.3.1.17, 4.3.1.19 | CHA1 [YCL064C] or yHAB134_Kazachstania_turicensis@Seq_4430 | -
r_0693: L-threonine deaminase | L-threonine -> 2-oxobutanoate + ammonium | mitochondrion | 4.3.1.19 | Hanseniaspora_valbyensis@Seq_848 or ILV1 [YER086W] or yHAB166_Kazachstania_yakushimaensis@Seq_3561 | -
r_0016: 2-aceto-2-hydroxybutanoate synthase | 2-oxobutanoate + H+ + pyruvate -> (S)-2-acetyl-2-hydroxybutanoate + CO2 | mitochondrion | 2.2.1.6 | (ILV6 [YCL009C] and Metschnikowia_borealis@Seq_1184) or (ILV6 [YCL009C] and Metschnikowia_mauinuiana@Seq_1041) or (ILV6 [YCL009C] and ILV2 [YMR108W]) or (ILV6 [YCL009C] and yHAB134_Kazachstania_turicensis@Seq_719) or (ILV6 [YCL009C] and yHMPu5000034673_Blastobotrys_nivea@Seq_8870) or (ILV6 [YCL009C] and yHMPu5000034877_Tetrapisispora_namnaonensis@Seq_1500) or (ILV6 [YCL009C] and yHMPu5000034877_Tetrapisispora_namnaonensis@Seq_5739) or (ILV6 [YCL009C] and yHMPu5000035665_Middelhovenomyces_tepae@Seq_3410) or Metschnikowia_borealis@Seq_1184 or Metschnikowia_mauinuiana@Seq_1041 or ILV2 [YMR108W] or yHAB134_Kazachstania_turicensis@Seq_719 or yHMPu5000034673_Blastobotrys_nivea@Seq_8870 or yHMPu5000034877_Tetrapisispora_namnaonensis@Seq_1500 or yHMPu5000034877_Tetrapisispora_namnaonensis@Seq_5739 or yHMPu5000035665_Middelhovenomyces_tepae@Seq_3410 | -
r_0669: ketol-acid reductoisomerase (2-aceto-2-hydroxybutanoate) | (S)-2-acetyl-2-hydroxybutanoate + H+ + NADPH -> (2R,3R)-2,3-dihydroxy-3-methylpentanoate + NADP(+) | mitochondrion | 1.1.1.86 | Ambrosiozyma_monospora@Seq_6876 or Metschnikowia_hamakuensis@Seq_3826 or Metschnikowia_ipomoeae@Seq_2167 or Metschnikowia_lockheadii@Seq_3880 or ILV5 [YLR355C] or yHMPu5000034631_Martiniozyma_abiesophila@Seq_5378 | -
r_0353: dihydroxy-acid dehydratase (2,3-dihydroxy-3-methylpentanoate) | (2R,3R)-2,3-dihydroxy-3-methylpentanoate -> (S)-3-methyl-2-oxopentanoate + H2O | mitochondrion | 4.2.1.9 | ILV3 [YJR016C] or yHAB147_Kazachstania_taianensis@Seq_4813 or yHAB155_Kazachstania_spencerorum@Seq_4100 or yHMPu5000034947_Ambrosiozyma_philentoma@Seq_1769 or yHMPu5000034947_Ambrosiozyma_philentoma@Seq_3826 or yHMPu5000034952_Citeromyces_siamensis@Seq_7723 or yHMPu5000035261_Candida_ponderosae@Seq_1616 | -